A KEGG organism pathway
Organism: Bradyrhizobium icense (Prokaryotes > Bacteria > Alphaproteobacteria > Bradyrhizobium)
The steps and any description are KEGG's general ones. This genome's genes are matched to them by orthology.

Interactions and regulation (reference wiring, genes placed by orthology):
  Orthophosphate is linked to LMTR13_36315 [phoR] (relation type not given).
  LMTR13_36315 [phoR] activates LMTR13_36240 [phoB] and LMTR13_05110 [phoB1] by phosphorylation.
  LMTR13_36240 [phoB] induces expression of LMTR13_38050 [ALP].
  LMTR13_05110 [phoB1] induces expression of LMTR13_38050 [ALP] and LMTR13_30560 [phoD]/LMTR13_38115 [phoD].
  Potassium cation is linked to LMTR13_33110 [envZ] (relation type not given).
  LMTR13_33110 [envZ] activates LMTR13_33105 [ompR] by phosphorylation.
  LMTR13_01360 [glnD] activates LMTR13_18625 [glnB].
  LMTR13_18625 [glnB] activates LMTR13_20480 [glnL].
  LMTR13_20480 [glnL] activates LMTR13_20475 [glnG] by phosphorylation.
  LMTR13_20475 [glnG] induces expression of LMTR13_18620 [glnA] group (LMTR13_18620 [glnA], LMTR13_19085 [glnA], LMTR13_22080 [glnA], LMTR13_36395 [glnA]).
  Nitrogen is linked to LMTR13_20480 [glnL] and LMTR13_20415 [ntrY] (relation type not given).
  LMTR13_20415 [ntrY] activates LMTR13_20410 [ntrX] by phosphorylation.
  LMTR13_20410 [ntrX] induces expression of LMTR13_24780 [nifA].
  Succinate/(S)-Malate/L-Aspartate is linked to LMTR13_13910 [dctB]/LMTR13_37015 [dctB] (relation type not given).
  LMTR13_13910 [dctB]/LMTR13_37015 [dctB] activates LMTR13_13915 [dctD]/LMTR13_37020 [dctD] by phosphorylation.
  LMTR13_13915 [dctD]/LMTR13_37020 [dctD] induces expression of LMTR13_13865 [dctA]/LMTR13_26175 [dctA].
  LMTR13_02365 [chvG] activates LMTR13_02370 [chvI] by phosphorylation.
  The complex of LMTR13_05830 [cheA]/LMTR13_37380 [cheA] + LMTR13_00460 [mcp] group (LMTR13_00460 [mcp], LMTR13_01135 [mcp], LMTR13_03055 [mcp], LMTR13_03900 [mcp], LMTR13_04025 [mcp], LMTR13_08170 [mcp], LMTR13_17300 [mcp], LMTR13_21990 [mcp], LMTR13_22320 [mcp], LMTR13_28390 [mcp], LMTR13_28395 [mcp], LMTR13_28635 [mcp], LMTR13_28645 [mcp], LMTR13_28650 [mcp], LMTR13_28655 [mcp], LMTR13_32630 [mcp], LMTR13_36120 [mcp], LMTR13_37130 [mcp]) + LMTR13_05835 [cheW]/LMTR13_37375 [cheW] activates LMTR13_05840 [cheY] group (LMTR13_05840 [cheY], LMTR13_33190 [cheY], LMTR13_37370 [cheY], LMTR13_37400 [cheY]) and LMTR13_05845 [cheB] by phosphorylation.
  LMTR13_05845 [cheB] inhibits LMTR13_00460 [mcp] group by demethylation.
  LMTR13_05850 [cheR]/LMTR13_37365 [cheR] activates LMTR13_00460 [mcp] group by methylation.
  LMTR13_11660 [divJ] activates LMTR13_17855 [pleD] and LMTR13_17850 [divK] by phosphorylation.
  LMTR13_17850 [divK] activates LMTR13_12950 [pleC]/LMTR13_14580 [pleC].
  LMTR13_17850 [divK] indirectly inhibits LMTR13_27685 [cckA].
  LMTR13_27685 [cckA] activates LMTR13_05825 [chpT] by phosphorylation.
  LMTR13_05825 [chpT] inhibits LMTR13_33860 [cpdR] by phosphorylation.
  LMTR13_05825 [chpT] activates LMTR13_05875 [ctrA] by phosphorylation.
  LMTR13_12950 [pleC]/LMTR13_14580 [pleC] activates LMTR13_17855 [pleD] by phosphorylation.
  LMTR13_17855 [pleD] is linked to 3',5'-Cyclic diGMP (relation type not given).
  Oxygen is linked to LMTR13_20135 [fixL] (relation type not given).
  LMTR13_20135 [fixL] activates fixJ by phosphorylation.
  fixJ induces expression of LMTR13_24780 [nifA] and fixK/LMTR13_14385 [fixK].
  LMTR13_01285 [regB] activates LMTR13_01280 [regA]/LMTR13_05780 [regA] by phosphorylation.
  LMTR13_01280 [regA]/LMTR13_05780 [regA] induces expression of LMTR13_24780 [nifA], LMTR13_07280 [UQCRFS1] and LMTR13_07285 [fbcH].

Genes:
  LMTR13_36315: two-component sensor histidine kinase [K07636; EC 2.7.13.3]
  LMTR13_36240: phosphate regulon transcriptional regulatory protein PhoB [K07657]
  LMTR13_05110: two-component system response regulator [K07658]
  LMTR13_38050: alkaline phosphatase [K01077; EC 3.1.3.1]
  LMTR13_30560: alkaline phosphatase [K01113; EC 3.1.3.1]
  [EC:3.1.3.1]
  LMTR13_38115: alkaline phosphatase [K01113; EC 3.1.3.1]
  LMTR13_36265: phosphate ABC transporter substrate-binding protein PstS [K02040]
  LMTR13_33110: two-component sensor histidine kinase [K07638; EC 2.7.13.3]
  LMTR13_33105: DNA-binding response regulator [K07659]
  LMTR13_11930: serine peptidase [K04771; EC 3.4.21.107]
  LMTR13_31180: serine protease [K04771; EC 3.4.21.107]
  LMTR13_32290: hypothetical protein [K04771; EC 3.4.21.107]
  LMTR13_19350: efflux transporter periplasmic adaptor subunit [K07799]
  LMTR13_20670: efflux transporter periplasmic adaptor subunit [K07799]
  LMTR13_23565: efflux transporter periplasmic adaptor subunit [K07799]
  LMTR13_30120: efflux transporter periplasmic adaptor subunit [K07799]
  LMTR13_19355: acriflavine resistance protein
  LMTR13_20665: acriflavine resistance protein
  LMTR13_23570: acriflavine resistance protein
  LMTR13_30125: acriflavine resistance protein
  LMTR13_09800: acriflavine resistance protein
  LMTR13_20660: acriflavine resistance protein
  LMTR13_22340: efflux transporter periplasmic adaptor subunit [K07798]
  LMTR13_22335: cation transporter [K07787]
  LMTR13_37385: flagellin [K02406]
  LMTR13_14815: flagellar motor protein PomA [K02556]
  LMTR13_04530: tripartite tricarboxylate transporter TctA [K07793]
  LMTR13_10635: tricarboxylate transporter [K07793]
  LMTR13_13035: tricarboxylate transporter [K07793]
  LMTR13_13455: hypothetical protein [K07793]
  LMTR13_14850: hypothetical protein [K07793]
  LMTR13_31220: hypothetical protein [K07793]
  LMTR13_33710: transporter [K07793]
  LMTR13_04535: tripartite tricarboxylate transporter TctB [K07794]
  LMTR13_10630: tricarboxylate transporter [K07794]
  LMTR13_11550: tripartite tricarboxylate transporter TctB [K07794]
  LMTR13_13040: tricarboxylate transporter [K07794]
  LMTR13_13450: hypothetical protein [K07794]
  LMTR13_14855: hypothetical protein [K07794]
  LMTR13_31225: tripartite tricarboxylate transport(TTT) family subunit TctB [K07794]
  LMTR13_33705: tripartite tricarboxylate transporter TctB [K07794]
  LMTR13_03375: hypothetical protein [K07795]
  LMTR13_04540: C4-dicarboxylate ABC transporter substrate-binding protein [K07795]
  LMTR13_10610: tricarboxylate transporter [K07795]
  LMTR13_11555: ABC transporter substrate-binding protein [K07795]
  LMTR13_13045: tricarboxylate transporter [K07795]
  LMTR13_14860: hypothetical protein [K07795]
  LMTR13_31215: hypothetical protein [K07795]
  LMTR13_18505: heme
  LMTR13_01000: chromosomal replication initiation protein DnaA [K02313]
  LMTR13_02365: histidine kinase [K14980; EC 2.7.13.3]
  LMTR13_02370: DNA-binding response regulator [K14981]
  LMTR13_17960: peptidase M15 [K08641; EC 3.4.13.22]
  LMTR13_10125: citrate lyase [K01644; EC 4.1.3.34]
  LMTR13_37905: malyl-CoA thiolesterase [K01644; EC 4.1.3.34]
  LMTR13_08410: hypothetical protein [K00066; EC 1.1.1.132]
  LMTR13_13030: oxalate/formate MFS antiporter [K08177]
  LMTR13_08835: hypothetical protein [K07684]
  LMTR13_08840: hypothetical protein [K07684]
  LMTR13_08845: hypothetical protein [K07684]
  LMTR13_02890: histidine kinase [K07675; EC 2.7.13.3]
  LMTR13_09280: two-component sensor histidine kinase [K07675; EC 2.7.13.3]
  LMTR13_13650: histidine kinase [K07675; EC 2.7.13.3]
  LMTR13_15590: DNA-binding response regulator [K07689]
  LMTR13_22580: fatty acid desaturase [K10255; EC 1.14.19.23, 1.14.19.45]
  LMTR13_11845: pilus assembly protein [K02651]
  LMTR13_35260: pilus assembly protein [K02651]
  LMTR13_20715: Flp pilus assembly protein CpaB [K02279]
  LMTR13_35270: Flp pilus assembly protein CpaB [K02279]
  LMTR13_20720: secretin [K02280]
  LMTR13_24115: hypothetical protein [K02280]
  LMTR13_35275: secretin [K02280]
  LMTR13_20730: CtpF protein [K02282]
  LMTR13_35285: CtpF protein [K02282]
  LMTR13_35290: protein kinase [K02283; EC 7.4.2.8]
  LMTR13_35295: pilus assembly protein [K12510]
  LMTR13_35300: type II secretion system protein [K12511]
  LMTR13_01360: bifunctional uridylyltransferase/uridylyl-removing protein [K00990; EC 2.7.7.59]
  LMTR13_18625: transcriptional regulator [K04751]
  LMTR13_20480: two-component sensor histidine kinase [K07708; EC 2.7.13.3]
  LMTR13_20475: nitrogen regulation protein NR(I) [K07712]
  LMTR13_18620: type I glutamate--ammonia ligase [K01915; EC 6.3.1.2]
  LMTR13_19085: type I glutamate--ammonia ligase [K01915; EC 6.3.1.2]
  LMTR13_22080: glutamine synthetase [K01915; EC 6.3.1.2]
  LMTR13_36395: glutamine synthetase [K01915; EC 6.3.1.2]
  LMTR13_20415: PAS domain-containing sensor histidine kinase [K13598; EC 2.7.13.3]
  LMTR13_20410: sigma-54-dependent Fis family transcriptional regulator [K13599]
  LMTR13_24780: nif-specific transcriptional activator NifA [K02584]
  LMTR13_14345: acetyl-CoA--acetoacetyl-CoA transferase subunit alpha [K01034; EC 2.8.3.8, 2.8.3.9]
  LMTR13_14340: succinyl-CoA--3-ketoacid-CoA transferase [K01035; EC 2.8.3.8, 2.8.3.9]
  LMTR13_01520: acetyl-CoA acetyltransferase [K00626; EC 2.3.1.9]
  LMTR13_08265: acetyl-CoA acetyltransferase [K00626; EC 2.3.1.9]
  LMTR13_10130: acetyl-CoA acetyltransferase [K00626; EC 2.3.1.9]
  LMTR13_13870: acetyl-CoA acetyltransferase [K00626; EC 2.3.1.9]
  LMTR13_17145: acetyl-CoA acetyltransferase [K00626; EC 2.3.1.9]
  LMTR13_23430: acetyl-CoA acetyltransferase [K00626; EC 2.3.1.9]
  LMTR13_28620: acetyl-CoA acetyltransferase [K00626; EC 2.3.1.9]
  LMTR13_30180: acetyl-CoA acetyltransferase [K00626; EC 2.3.1.9]
  LMTR13_31915: acetyl-CoA acetyltransferase [K00626; EC 2.3.1.9]
  LMTR13_36080: acetyl-CoA acetyltransferase [K00626; EC 2.3.1.9]
  LMTR13_13910: two-component sensor histidine kinase [K10125; EC 2.7.13.3]
  LMTR13_37015: hypothetical protein [K10125; EC 2.7.13.3]
  LMTR13_13915: Fis family transcriptional regulator [K10126]
  LMTR13_37020: C4-dicarboxylate ABC transporter [K10126]
  LMTR13_13865: C4-dicarboxylate transporter DctA [K11103]
  LMTR13_26175: sodium:dicarboxylate symporter [K11103]
  LMTR13_00445: RNA polymerase sigma-54 factor [K03092]
  LMTR13_27050: uptake hydrogenase small subunit [K06282; EC 1.12.99.6]
  LMTR13_27045: hydrogenase [K06281; EC 1.12.99.6]
  LMTR13_27040: Ni/Fe-hydrogenase, b-type cytochrome subunit [K03620]
  LMTR13_05850: chemotaxis protein CheR [K00575; EC 2.1.1.80]
  LMTR13_37365: chemotaxis protein CheR [K00575; EC 2.1.1.80]
  LMTR13_00460: chemotaxis protein [K03406]
  LMTR13_01135: chemotaxis protein [K03406]
  LMTR13_03055: chemotaxis protein [K03406]
  LMTR13_03900: chemotaxis protein [K03406]
  LMTR13_04025: histidine kinase [K03406]
  LMTR13_08170: hypothetical protein [K03406]
  LMTR13_17300: chemotaxis protein [K03406]
  LMTR13_21990: chemotaxis protein [K03406]
  LMTR13_22320: hypothetical protein [K03406]
  LMTR13_28390: chemotaxis protein [K03406]
  LMTR13_28395: chemotaxis protein [K03406]
  LMTR13_28635: chemotaxis protein [K03406]
  LMTR13_28645: chemotaxis protein [K03406]
  LMTR13_28650: chemotaxis protein [K03406]
  LMTR13_28655: chemotaxis protein [K03406]
  LMTR13_32630: chemotaxis protein [K03406]
  LMTR13_36120: chemotaxis protein [K03406]
  LMTR13_37130: chemotaxis protein [K03406]
  LMTR13_05835: chemotaxis protein CheW [K03408]
  LMTR13_37375: chemotaxis protein CheW [K03408]
  LMTR13_05830: ATPase [K03407; EC 2.7.13.3]
  LMTR13_37380: ATPase [K03407; EC 2.7.13.3]
  LMTR13_05840: two-component system response regulator [K03413]
  LMTR13_33190: two-component system response regulator [K03413]
  LMTR13_37370: two-component system response regulator [K03413]
  LMTR13_37400: two-component system response regulator [K03413]
  LMTR13_05845: chemotaxis response regulator protein-glutamate methylesterase [K03412; EC 3.1.1.61, 3.5.1.44]
  LMTR13_12950: PAS domain-containing sensor histidine kinase [K07716; EC 2.7.13.3]
  LMTR13_14580: two-component sensor histidine kinase [K07716; EC 2.7.13.3]
  LMTR13_17855: PleD family two-component system response regulator [K02488; EC 2.7.7.65]
  LMTR13_11660: PAS domain-containing sensor histidine kinase [K11357; EC 2.7.13.3]
  LMTR13_17850: two-component system response regulator [K11443]
  LMTR13_27685: hybrid sensor histidine kinase/response regulator [K13587; EC 2.7.13.3]
  LMTR13_05825: histidine phosphotransferase [K13588]
  LMTR13_05875: DNA-binding response regulator [K13584]
  LMTR13_33860: MFS transporter [K13589]
  LMTR13_05405: C4-dicarboxylate ABC transporter substrate-binding protein [K11688]
  LMTR13_08785: ABC transporter substrate-binding protein [K11688]
  LMTR13_10435: C4-dicarboxylate ABC transporter [K11688]
  LMTR13_12730: ABC transporter substrate-binding protein [K11688]
  LMTR13_14600: ABC transporter substrate-binding protein [K11688]
  LMTR13_14605: ABC transporter substrate-binding protein [K11688]
  LMTR13_20075: C4-dicarboxylate ABC transporter [K11688]
  LMTR13_20965: C4-dicarboxylate ABC transporter permease [K11688]
  LMTR13_22215: hypothetical protein [K11688]
  LMTR13_22315: hypothetical protein [K11688]
  LMTR13_29210: C4-dicarboxylate ABC transporter substrate-binding protein [K11688]
  LMTR13_29920: ABC transporter substrate-binding protein [K11688]
  LMTR13_30940: C4-dicarboxylate ABC transporter [K11688]
  LMTR13_30965: C4-dicarboxylate ABC transporter [K11688]
  LMTR13_34440: ABC transporter substrate-binding protein [K11688]
  LMTR13_35530: C4-dicarboxylate ABC transporter [K11688]
  LMTR13_37010: hypothetical protein [K11688]
  LMTR13_38235: C4-dicarboxylate ABC transporter [K11688]
  LMTR13_05410: TRAP dicarboxylate transporter subunit DctQ [K11689]
  LMTR13_08125: sugar transporter [K11689]
  LMTR13_08780: ABC transporter substrate-binding protein [K11689]
  LMTR13_10430: C4-dicarboxylate ABC transporter [K11689]
  LMTR13_12725: ABC transporter substrate-binding protein [K11689]
  LMTR13_14615: C4-dicarboxylate ABC transporter [K11689]
  LMTR13_14625: sugar transporter [K11689]
  LMTR13_20080: hypothetical protein [K11689]
  LMTR13_20955: C4-dicarboxylate ABC transporter permease [K11689]
  LMTR13_22220: hypothetical protein [K11689]
  LMTR13_22310: hypothetical protein [K11689]
  LMTR13_29205: C4-dicarboxylate ABC transporter substrate-binding protein [K11689]
  LMTR13_29915: ABC transporter permease [K11689]
  LMTR13_30930: hypothetical protein [K11689]
  LMTR13_30960: C4-dicarboxylate ABC transporter permease [K11689]
  LMTR13_35525: C4-dicarboxylate ABC transporter permease [K11689]
  LMTR13_37000: hypothetical protein [K11689]
  LMTR13_38240: hypothetical protein [K11689]
  LMTR13_05415: C4-dicarboxylate ABC transporter permease [K11690]
  LMTR13_08775: TRAP dicarboxylate transporter subunit DctM [K11690]
  LMTR13_10425: hypothetical protein [K11690]
  LMTR13_12720: TRAP dicarboxylate transporter subunit DctM [K11690]
  LMTR13_14610: C4-dicarboxylate ABC transporter [K11690]
  LMTR13_14620: C4-dicarboxylate ABC transporter [K11690]
  LMTR13_20085: C4-dicarboxylate ABC transporter [K11690]
  LMTR13_20960: C4-dicarboxylate ABC transporter permease [K11690]
  LMTR13_22305: C4-dicarboxylate ABC transporter [K11690]
  LMTR13_29200: C4-dicarboxylate ABC transporter permease [K11690]
  LMTR13_29910: ABC transporter permease [K11690]
  LMTR13_30935: C4-dicarboxylate ABC transporter [K11690]
  LMTR13_30955: C4-dicarboxylate ABC transporter permease [K11690]
  LMTR13_35520: C4-dicarboxylate ABC transporter permease [K11690]
  LMTR13_37005: hypothetical protein [K11690]
  LMTR13_38245: C4-dicarboxylate ABC transporter [K11690]
  LMTR13_20345: ABC transporter permease [K21393]
  LMTR13_20135: PAS domain-containing sensor histidine kinase [K14986; EC 2.7.13.3]
  fixJ (LMTR13_20130): DNA-binding response regulator [K14987]
  fixJ (LMTR13_27300): DNA-binding response regulator [K14987]
  LMTR13_14385: transcriptional regulator [K15861]
  fixK (LMTR13_20120): nitrogen fixation protein FixK [K15861]
  fixK (LMTR13_27310): nitrogen fixation protein FixK [K15861]
  LMTR13_32390: sigma-54-dependent Fis family transcriptional regulator [K10943]
  artP (LMTR13_33680): arginine transporter ATP-binding subunit [K10004; EC 7.4.2.1]
  LMTR13_33685: amino acid ABC transporter permease [K10002]
  LMTR13_33690: glutamate ABC transporter permease [K10003]
  LMTR13_33695: ABC transporter [K10001]
  LMTR13_10410: hypothetical protein [K10914]
  LMTR13_10880: Crp/Fnr family transcriptional regulator [K10914]
  LMTR13_37265: transcriptional regulator [K10914]
  LMTR13_23385: glutaminase
  LMTR13_28125: glutaminase [K01425; EC 3.5.1.2]
  LMTR13_01285: two-component sensor histidine kinase [K15011; EC 2.7.13.3]
  LMTR13_01280: two-component system response regulator [K15012]
  LMTR13_05780: two-component system response regulator [K15012]
  LMTR13_07280: ubiquinol-cytochrome c reductase iron-sulfur subunit [K00411; EC 7.1.1.8]
  LMTR13_07285: cytochrome [K00410]

The pathway described above: Two-component system - Bradyrhizobium icense
KEGG pathway bic02020
Class: Environmental Information Processing > Signal transduction
